Organism: Glycine max
Source: MapMan bin assignment (MapMan store resource 533)

Genes assigned to this bin (4):
LOC100803556 LOC100500445 LOC100499910 LOC100797787

MapMan bin: Protein biosynthesis > ribosome biogenesis > small ribosomal subunit (SSU) > SSU proteome > component eS10
Identifier: 17.1.3.1.13
Parent bin: Protein biosynthesis > ribosome biogenesis > small ribosomal subunit (SSU) > SSU proteome
